Protein biosynthesis > ribosome biogenesis > small ribosomal subunit (SSU) > SSU proteome > component RPS23
Ananas comosus, MapMan bin assignment (PLAZA 5.0)

Identifier: 17.1.3.1.24
Parent bin: Protein biosynthesis > ribosome biogenesis > small ribosomal subunit (SSU) > SSU proteome

Genes assigned to this bin (3):
- Aco007030
- Aco012453
- Aco012758
